A KEGG organism pathway
Organism: Dermabacter hominis (Prokaryotes > Bacteria > Actinomycetota > Dermabacter)
Derived from the reference map by orthology, which does not show that the pathway is active here.

## Reactions
  L-Glutamate <=> Ammonia + 2-Oxoglutarate. L-Glutamate + NADP+ + H2O <=> 2-Oxoglutarate + Ammonia + NADPH + H+ (R00248, EC 1.4.1.4). Catalysed by glutamate dehydrogenase (NADP+): gdhA (CYJ49_006315).
  L-Glutamate => L-Glutamine. ATP + L-Glutamate + Ammonia <=> ADP + Orthophosphate + L-Glutamine (R00253, EC 6.3.1.2). Catalysed by glutamine synthetase: glnA (CYJ49_000920), CYJ49_000935, CYJ49_005625.
  L-Glutamine => Ammonia + L-Glutamate. L-Glutamine + H2O <=> L-Glutamate + Ammonia (R00256, EC 3.5.1.2). Catalysed by phosphoribosylformylglycinamidine synthase subunit PurQ / glutaminase: purQ (CYJ49_003185).
  L-Glutamine => D-Glucosamine 6-phosphate. L-Glutamine + D-Fructose 6-phosphate <=> L-Glutamate + D-Glucosamine 6-phosphate (R00768, EC 2.6.1.16). Catalysed by glutamine---fructose-6-phosphate transaminase (isomerizing): glmS (CYJ49_003115).
  L-Glutamine => 5-Phosphoribosylamine. 5-Phosphoribosylamine + Diphosphate + L-Glutamate <=> L-Glutamine + 5-Phospho-alpha-D-ribose 1-diphosphate + H2O (R01072, EC 2.4.2.14). Catalysed by amidophosphoribosyltransferase: purF (CYJ49_003860).
  L-Alanine <=> Pyruvate. L-Alanine + 2-Oxoglutarate <=> Pyruvate + L-Glutamate (R00258, EC 2.6.1.2). Catalysed by alanine-synthesizing transaminase: CYJ49_004470.
  Pyruvate => L-Alanine. L-Alanine + NAD+ + H2O <=> Pyruvate + Ammonia + NADH + H+ (R00396, EC 1.4.1.1). Catalysed by alanine dehydrogenase: ald (CYJ49_000280).
  L-Aspartate <=> Oxaloacetate. L-Aspartate + 2-Oxoglutarate <=> Oxaloacetate + L-Glutamate (R00355, EC 2.6.1.1). Catalysed by aspartate aminotransferase: CYJ49_003500.
  L-Asparagine => L-Aspartate. L-Asparagine + H2O <=> L-Aspartate + Ammonia (R00485, EC 3.5.1.1). Catalysed by L-asparaginase: CYJ49_006645; L-asparaginase / beta-aspartyl-peptidase: CYJ49_002250.
  L-Aspartate => Fumarate. L-Aspartate <=> Fumarate + Ammonia (R00490, EC 4.3.1.1). Catalysed by aspartate ammonia-lyase: CYJ49_003530.
  L-Aspartate <=> D-Aspartate (R00491, EC 5.1.1.13). Catalysed by aspartate racemase: CYJ49_002080.
  L-Aspartate <=> L-Asparagine. ATP + L-Aspartate + L-Glutamine + H2O <=> AMP + Diphosphate + L-Asparagine + L-Glutamate (R00578, EC 6.3.5.4). Catalysed by asparagine synthase (glutamine-hydrolysing): CYJ49_000550.
  L-Aspartate => N6-(1,2-Dicarboxyethyl)-AMP. GTP + IMP + L-Aspartate <=> GDP + Orthophosphate + N6-(1,2-Dicarboxyethyl)-AMP (R01135, EC 6.3.4.4). Catalysed by adenylosuccinate synthase: CYJ49_003875.
  N6-(1,2-Dicarboxyethyl)-AMP => Fumarate. N6-(1,2-Dicarboxyethyl)-AMP <=> Fumarate + AMP (R01083, EC 4.3.2.2). Catalysed by adenylosuccinate lyase: purB (CYJ49_007480).
  L-Aspartate => N-(L-Arginino)succinate. ATP + L-Citrulline + L-Aspartate <=> AMP + Diphosphate + N-(L-Arginino)succinate (R01954, EC 6.3.4.5). Catalysed by argininosuccinate synthase: CYJ49_008810.
  N-(L-Arginino)succinate => Fumarate. N-(L-Arginino)succinate <=> Fumarate + L-Arginine (R01086, EC 4.3.2.1). Catalysed by argininosuccinate lyase: argH (CYJ49_008815).

This pathway is Alanine, aspartate and glutamate metabolism - Dermabacter hominis.
KEGG pathway dhm00250
Class: Metabolism > Amino acid metabolism
